Cyanoamino acid metabolism - Janibacter terrae
KEGG pathway jtr00460
Organism: Janibacter terrae (Prokaryotes > Bacteria > Actinomycetota > Janibacter)
Genes are placed on KEGG's reference pathway by orthology. The organism may not use every step.
Only part of this genome's gene assignments is listed here.
Class: Metabolism > Metabolism of other amino acids

Reactions:
* Glycine <=> L-Serine. 5,10-Methylenetetrahydrofolate + Glycine + H2O <=> Tetrahydrofolate + L-Serine (R00945, EC 2.1.2.1). Catalysed by glycine hydroxymethyltransferase: glyA (V3C34_07205).
